EMBL GEMs Acidisphaera rubrifaciens HS AP3: Cofactor and Prosthetic Group Biosynthesis
Organism: Acidisphaera rubrifaciens HS AP3
120 reactions and 81 genes.
The model file names no subsystems; reactions are grouped by the subsystem or pathway that their identifiers have in BiGG, VMH, KEGG or MetaCyc, so a group may be only a fragment of its pathway.

- Apoprotein + Coenzyme A => Acyl carrier protein + H+ + Adenosine 3',5'-bisphosphate in the cytosol. Acyl-carrier protein synthase (EC 2.7.8.7), encoded by WP_048860664.1.
- 2-Demethylmenaquinol 8 + S-Adenosyl-L-methionine => S-Adenosyl-L-homocysteine + H+ + Menaquinol 8 in the cytosol. S-adenosylmethione:2-demthylmenaquinole methyltransferase (menaquinone 8) (EC 2.1.1.163), encoded by WP_048860519.1 or WP_048860699.1.
- 5-amino-1-(5-phospho-D-ribosyl)imidazole + H2O => 4-Amino-2-methyl-5-phosphomethylpyrimidine + 2 Formate + 4 H+ in the cytosol. 4-amino-2-methyl-5-phosphomethylpyrimidine synthetase, encoded by WP_048860571.1.
- 4-Amino-2-methyl-5-phosphomethylpyrimidine + ATP => 2-Methyl-4-amino-5-hydroxymethylpyrimidine diphosphate + ADP in the cytosol. Phosphomethylpyrimidine kinase (EC 2.7.4.7), encoded by WP_048861223.1.
- 2-Methyl-4-amino-5-hydroxymethylpyrimidine diphosphate + 4-Methyl-5-(2-phosphoethyl)-thiazole + H+ => Diphosphate + Thiamin monophosphate in the cytosol. Thiamine-phosphate diphosphorylase (EC 2.5.1.3), encoded by WP_048861223.1.
- ATP + Thiamin monophosphate => ADP + Thiamine diphosphate in the cytosol. Thiamine-phosphate kinase (EC 2.7.4.16), encoded by WP_048861069.1.
- 5-amino-1-(5-phospho-D-ribosyl)imidazole + H2O + Nicotinamide adenine dinucleotide => 4-Amino-2-methyl-5-phosphomethylpyrimidine + 2 Formate + 3 H+ + Nicotinamide adenine dinucleotide - reduced in the cytosol. 4-amino-2-methyl-5-phosphomethylpyrimidine synthetase, encoded by WP_048860571.1.
- L-Aspartate + O2 => H+ + Hydrogen peroxide + Iminoaspartate in the cytosol. L-aspartate oxidase (EC 1.4.3.16), no gene assigned.
- Dihydroxyacetone phosphate + Iminoaspartate => 2 H2O + Phosphate + Quinolinate in the cytosol. Quinolinate synthase (EC 2.5.1.72), encoded by WP_048861004.1.
- 2 H+ + 5-Phospho-alpha-D-ribose 1-diphosphate + Quinolinate => CO2 + Nicotinate D-ribonucleotide + Diphosphate in the cytosol. Nicotinate-nucleotide diphosphorylase (carboxylating) (EC 2.4.2.19), encoded by WP_084623217.1.
- L-Cysteine + Dethiobiotin => L-Alanine + Biotin + 2 H+ in the cytosol. Biotin synthase (ala-L producing), encoded by WP_048860123.1.
- L-Alanine + Pyridoxal 5'-phosphate => Pyridoxamine 5'-phosphate + Pyruvate in the cytosol. Alanine transaminase, encoded by WP_048861158.1 or WP_048862741.1.
- H2O + Pyridoxamine 5'-phosphate => Phosphate + Pyridoxamine in the cytosol. Hypothetical enyme (EC 3.1.3.74), no gene assigned.
- ATP + Pyridoxamine => ADP + H+ + Pyridoxamine 5'-phosphate in the cytosol. Pyridoxamine kinase (EC 2.7.1.35), encoded by WP_048860586.1.
- H2O + O2 + Pyridoxamine 5'-phosphate => Hydrogen peroxide + Ammonium + Pyridoxal 5'-phosphate in the cytosol. Pyridoxamine 5'-phosphate oxidase (EC 1.4.3.5), encoded by WP_048860557.1.
- D-Alanine + Pyridoxal 5'-phosphate => Pyridoxamine 5'-phosphate + Pyruvate in the cytosol. D-alanine transaminase, encoded by WP_048861158.1 or WP_048862741.1.
- Glyceraldehyde 3-phosphate + H+ + Pyruvate => CO2 + 1-deoxy-D-xylulose 5-phosphate in the cytosol. 1-deoxy-D-xylulose 5-phosphate synthase (EC 2.2.1.7), no gene assigned.
- 1-deoxy-D-xylulose 5-phosphate + H+ + Nicotinamide adenine dinucleotide phosphate - reduced => 2-C-methyl-D-erythritol 4-phosphate + Nicotinamide adenine dinucleotide phosphate in the cytosol. 1-deoxy-D-xylulose reductoisomerase (EC 1.1.1.267), no gene assigned.
- 2-C-methyl-D-erythritol 4-phosphate + CTP + H+ => 4-(cytidine 5'-diphospho)-2-C-methyl-D-erythritol + Diphosphate in the cytosol. 2-C-methyl-D-erythritol 4-phosphate cytidylyltransferase (EC 2.7.7.60), no gene assigned.
- 4-(cytidine 5'-diphospho)-2-C-methyl-D-erythritol + ATP => 2-phospho-4-(cytidine 5'-diphospho)-2-C-methyl-D-erythritol + ADP + H+ in the cytosol. 4-(cytidine 5'-diphospho)-2-C-methyl-D-erythritol kinase (EC 2.7.1.148), no gene assigned.
- 2-phospho-4-(cytidine 5'-diphospho)-2-C-methyl-D-erythritol => 2-C-methyl-D-erythritol 2,4-cyclodiphosphate + CMP in the cytosol. 2-C-methyl-D-erythritol 2,4-cyclodiphosphate synthase (EC 4.6.1.12), encoded by WP_084623413.1.
- 2-C-methyl-D-erythritol 2,4-cyclodiphosphate + Nicotinamide adenine dinucleotide - reduced => 1-hydroxy-2-methyl-2-(E)-butenyl 4-diphosphate + H2O + Nicotinamide adenine dinucleotide in the cytosol. 2C-methyl-D-erythritol 2,4 cyclodiphosphate dehydratase, encoded by WP_048862399.1.
- H+ + 1-hydroxy-2-methyl-2-(E)-butenyl 4-diphosphate + Nicotinamide adenine dinucleotide - reduced => Dimethylallyl diphosphate + H2O + Nicotinamide adenine dinucleotide in the cytosol. 1-hydroxy-2-methyl-2-(E)-butenyl 4-diphosphate reductase (dmpp) (EC 1.17.1.2), encoded by WP_048860338.1 or WP_048863066.1.
- Dimethylallyl diphosphate + Isopentenyl diphosphate => Geranyl diphosphate + Diphosphate in the cytosol. Dimethylallyltranstransferase (EC 2.5.1.1), encoded by WP_084623190.1 or WP_084623229.1.
- Geranyl diphosphate + Isopentenyl diphosphate => Farnesyl diphosphate + Diphosphate in the cytosol. Geranyltranstransferase (EC 2.5.1.10), encoded by WP_084623190.1 or WP_084623229.1.
- Farnesyl diphosphate + H2O + Protoheme => Heme O + Diphosphate in the cytosol. Heme O synthase (EC 2.5.1.-), encoded by WP_052945127.1.
- Farnesyl diphosphate + 5 Isopentenyl diphosphate => All-trans-Octaprenyl diphosphate + 5 Diphosphate in the cytosol. Octaprenyl pyrophosphate synthase (EC 2.5.1.90), encoded by WP_084623229.1.
- 1,4-Dihydroxy-2-naphthoate + All-trans-Octaprenyl diphosphate => 2-Demethylmenaquinone 8 + CO2 + H+ + Diphosphate in the cytosol. 1,4-dihydroxy-2-naphthoate octaprenyltransferase, no gene assigned.
- 2-Demethylmenaquinone 8 + S-Adenosyl-L-methionine => S-Adenosyl-L-homocysteine + H+ + Menaquinone 8 in the cytosol. S-adenosylmethione:2-demethylmenaquinone methyltransferase, encoded by WP_048860519.1.
- Farnesyl diphosphate + 8 Isopentenyl diphosphate => 8 Diphosphate + Undecaprenyl diphosphate in the cytosol. Undecaprenyl diphosphate synthase (EC 2.5.1, 2.5.1.31, 2.5.1.), encoded by WP_048860922.1.
- H+ + 1-hydroxy-2-methyl-2-(E)-butenyl 4-diphosphate + Nicotinamide adenine dinucleotide - reduced => H2O + Isopentenyl diphosphate + Nicotinamide adenine dinucleotide in the cytosol. 1-hydroxy-2-methyl-2-(E)-butenyl 4-diphosphate reductase (ipdp) (EC 1.17.1.2), encoded by WP_048860338.1 or WP_048863066.1.
- ATP + L-Cysteine + 1-deoxy-D-xylulose 5-phosphate + L-Tyrosine => 4-Methyl-5-(2-phosphoethyl)-thiazole + L-Alanine + AMP + CO2 + H+ + H2O + Diphosphate + 4-Hydroxy-benzyl alcohol in the cytosol. Thiazole phosphate synthesis, encoded by WP_048860439.1 or WP_048861069.1 or WP_084623240.1.
- ATP + Dehydroglycine + 1-deoxy-D-xylulose 5-phosphate + H+ + IscS with bound sulfur + Nicotinamide adenine dinucleotide phosphate - reduced => 4-Methyl-5-(2-phosphoethyl)-thiazole + AMP + CO2 + 2 H2O + IscS sulfur acceptor protein + Nicotinamide adenine dinucleotide phosphate + Diphosphate in the cytosol. Thiazole phosphate synthesis, no gene assigned.
- L-Cysteine + IscS sulfur acceptor protein => L-Alanine + IscS with bound sulfur in the cytosol. ISC Cysteine desulfuration, encoded by WP_048862319.1.
- H2O + Pyridoxal 5'-phosphate => Phosphate + Pyridoxal in the cytosol. Pyridoxal 5-phosphate phosphatase (EC 3.1.3.74), encoded by WP_048860208.1 or WP_048860586.1.
- ATP + Pyridoxal => ADP + H+ + Pyridoxal 5'-phosphate in the cytosol. Pyridoxal kinase (EC 2.7.1.35), encoded by WP_048860586.1.
- Dethiobiotin + 2 Sulfur <=> Biotin + Hydrogen sulfide in the cytosol. Biotin synthase (EC 2.8.1.6), no gene assigned.
- S-Adenosyl-L-methionine + Dethiobiotin + Sulfur => Biotin + 5'-Deoxyadenosine + H+ + L-Methionine in the cytosol. Biotin synthase (EC 2.8.1.6), encoded by WP_048860123.1.
- 5'-Deoxyadenosine + H2O => 5'-deoxyribose + Adenine in the cytosol. 5'-deoxyadenosine nuclosidase, no gene assigned.
- D-Ribulose 5-phosphate => 3,4-dihydroxy-2-butanone 4-phosphate + Formate + H+ in the cytosol. 3,4-Dihydroxy-2-butanone-4-phosphate synthase (EC 4.1.99.12), encoded by WP_048862426.1 or WP_084623853.1.
- 4-(1-D-Ribitylamino)-5-aminouracil + 3,4-dihydroxy-2-butanone 4-phosphate => 6,7-Dimethyl-8-(1-D-ribityl)lumazine + 2 H2O + Phosphate in the cytosol. Riboflavin synthase (EC 2.5.1.78), encoded by WP_048862427.1 or (WP_048862425.1 and WP_048862427.1).
- 2 6,7-Dimethyl-8-(1-D-ribityl)lumazine => 4-(1-D-Ribitylamino)-5-aminouracil + Riboflavin in the cytosol. Riboflavin synthase (EC 2.5.1.9), encoded by WP_048862425.1 or WP_048862427.1 or (WP_048862425.1 and WP_048862427.1).
- ATP + Riboflavin => ADP + FMN + H+ in the cytosol. Riboflavin kinase (EC 2.7.1.26), encoded by WP_048862158.1 or WP_084623086.1.
- ATP + FMN + H+ => Flavin adenine dinucleotide oxidized + Diphosphate in the cytosol. FMN adenylyltransferase (EC 2.7.7.2), encoded by WP_048862158.1.
- FMN + H+ + Nicotinamide adenine dinucleotide - reduced => Reduced FMN + Nicotinamide adenine dinucleotide in the cytosol. FMN reductase (EC 1.5.1.42), encoded by WP_048863128.1 or WP_048863331.1.
- FMN + H+ + Nicotinamide adenine dinucleotide phosphate - reduced => Reduced FMN + Nicotinamide adenine dinucleotide phosphate in the cytosol. FMN reductase (EC 1.5.1.39), encoded by WP_048863331.1.
- D-Erythrose 4-phosphate + H2O + Nicotinamide adenine dinucleotide <=> 4-Phospho-D-erythronate + 2 H+ + Nicotinamide adenine dinucleotide - reduced in the cytosol. Erythrose 4-phosphate dehydrogenase (EC 1.2.1.72), encoded by WP_048859793.1.
- 4-Phospho-D-erythronate + Nicotinamide adenine dinucleotide <=> H+ + Nicotinamide adenine dinucleotide - reduced + 2-Oxo-3-hydroxy-4-phosphobutanoate in the cytosol. Erythronate 4-phosphate (4per) dehydrogenase (EC 1.1.1.290), encoded by WP_048861511.1.
- L-Glutamate + 2-Oxo-3-hydroxy-4-phosphobutanoate <=> 2-Oxoglutarate + O-Phospho-4-hydroxy-L-threonine in the cytosol. O-Phospho-4-hydroxy-L-threonine:2-oxoglutarate aminotransferase (EC 2.6.1.52), no gene assigned.
- H2O + O-Phospho-4-hydroxy-L-threonine => 4-Hydroxy-L-threonine + Phosphate in the cytosol. 4-Hydroxy-L-threonine synthase (EC 4.2.3.1), encoded by WP_048860416.1.
- ATP + GDP => AMP + H+ + Guanosine 3',5'-bis(diphosphate) in the cytosol. GDP diphosphokinase (EC 2.7.6.5), encoded by WP_084623278.1.
- H2O + Guanosine 3',5'-bis(diphosphate) => GDP + Diphosphate in the cytosol. Guanosine-3',5'-bis(diphosphate) 3'-diphosphatase (EC 3.1.7.2), encoded by WP_084623278.1.
- ATP + L-Cysteine + L-Glutamate => ADP + Gamma-L-Glutamyl-L-cysteine + H+ + Phosphate in the cytosol. Gamma-glutamylcysteine synthetase (EC 6.3.2.2), no gene assigned.
- ATP + Gamma-L-Glutamyl-L-cysteine + Glycine => ADP + Reduced glutathione + H+ + Phosphate in the cytosol. Glutathione synthetase (EC 6.3.2.3), encoded by WP_048861963.1.
- Formaldehyde + Reduced glutathione <=> Hydroxymethylglutathione in the cytosol. Formaldehyde glutathione ligase (spontaneous) (EC 4.4.1.22), spontaneous (no gene).
- Hydroxymethylglutathione + Nicotinamide adenine dinucleotide <=> S-Formylglutathione + H+ + Nicotinamide adenine dinucleotide - reduced in the cytosol. Formaldehyde dehydrogenase (EC 1.1.1, 1.1.1.284), encoded by WP_048860819.1.
- S-Formylglutathione + H2O => Formate + Reduced glutathione + H+ in the cytosol. S-Formylglutathione hydralase (EC 3.1.2.12), no gene assigned.
- Oxidized glutathione + H+ + Nicotinamide adenine dinucleotide phosphate - reduced <=> 2 Reduced glutathione + Nicotinamide adenine dinucleotide phosphate in the cytosol. Glutathione oxidoreductase (EC 1.8.1.7), encoded by WP_048863330.1.
- GTP + H2O => 2-Amino-4-hydroxy-6-(erythro-1,2,3-trihydroxypropyl)dihydropteridine triphosphate + Formate + H+ in the cytosol. GTP cyclohydrolase I (EC 3.5.4.16), encoded by WP_048859912.1 or WP_048860660.1.
- 2-Amino-4-hydroxy-6-(erythro-1,2,3-trihydroxypropyl)dihydropteridine triphosphate + H2O => Dihydroneopterin monophosphate + H+ + Diphosphate in the cytosol. Dihydroneopterin triphosphate pyrophosphatase (EC 3.6.1.67), encoded by WP_048861629.1 or WP_052945266.1.
- Dihydroneopterin monophosphate + H2O => Dihydroneopterin + Phosphate in the cytosol. Dihydroneopterin monophosphate dephosphorylase (EC 3.6.1.-), encoded by WP_048860267.1 or WP_048861629.1 or WP_052945266.1.
- Dihydroneopterin <=> 6-hydroxymethyl dihydropterin + Glycolaldehyde in the cytosol. Dihydroneopterin aldolase reversible (EC 4.1.2.25), no gene assigned.
- 6-hydroxymethyl dihydropterin + ATP => 6-hydroxymethyl-dihydropterin pyrophosphate + AMP + H+ in the cytosol. 6-hydroxymethyl-dihydropterin pyrophosphokinase (EC 2.7.6.3), encoded by WP_048860726.1.
- 4-Aminobenzoate + 6-hydroxymethyl-dihydropterin pyrophosphate => Dihydropteroate + Diphosphate in the cytosol. Dihydropteroate synthase (EC 2.5.1.15), encoded by WP_048861732.1.
- ATP + Dihydropteroate + L-Glutamate => ADP + 7,8-Dihydrofolate + H+ + Phosphate in the cytosol. Dihydrofolate synthase (EC 6.3.2.17), encoded by WP_048861732.1.
- 7,8-Dihydrofolate + H+ + Nicotinamide adenine dinucleotide phosphate - reduced <=> Nicotinamide adenine dinucleotide phosphate + 5,6,7,8-Tetrahydrofolate in the cytosol. Dihydrofolate reductase (EC 1.5.1.3), no gene assigned.
- GTP + 3 H2O => 2,5-Diamino-6-(ribosylamino)-4-(3H)-pyrimidinone 5'-phosphate + Formate + 2 H+ + Diphosphate in the cytosol. GTP cyclohydrolase II (25drapp) (EC 3.5.4.25), encoded by WP_048862426.1 or WP_084623853.1.
- 2,5-Diamino-6-(ribosylamino)-4-(3H)-pyrimidinone 5'-phosphate + H+ + H2O => 5-Amino-6-(5'-phosphoribosylamino)uracil + Ammonium in the cytosol. Diaminohydroxyphosphoribosylaminopryrimidine deaminase (25drapp) (EC 3.5.4.26), encoded by WP_084623697.1.
- 5-Amino-6-(5'-phosphoribosylamino)uracil + H+ + Nicotinamide adenine dinucleotide phosphate - reduced => 5-Amino-6-(5'-phosphoribitylamino)uracil + Nicotinamide adenine dinucleotide phosphate in the cytosol. 5-amino-6-(5-phosphoribosylamino)uracil reductase (EC 1.1.1.193), encoded by WP_084623697.1.
- 5-Amino-6-(5'-phosphoribitylamino)uracil + H2O => 4-(1-D-Ribitylamino)-5-aminouracil + Phosphate in the cytosol. Pyrimidine phosphatase (EC 3.1.3.-), no gene assigned.
- ATP + GTP => AMP + Guanosine 3'-diphosphate 5'-triphosphate + H+ in the cytosol. GTP diphosphokinase (EC 2.7.6.5), encoded by WP_084623278.1.
- Guanosine 3'-diphosphate 5'-triphosphate + H2O => GTP + Diphosphate in the cytosol. Guanosine 3'-diphosphate 5'-triphosphate 3'-diphosphatase (EC 3.1.7.2), encoded by WP_084623278.1.
- 4-Amino-5-hydroxymethyl-2-methylpyrimidine + ATP => 4-Amino-2-methyl-5-phosphomethylpyrimidine + ADP + H+ in the cytosol. Hydroxymethylpyrimidine kinase (ATP) (EC 2.7.1.49), encoded by WP_048860586.1 or WP_048861223.1.
- Chorismate <=> Isochorismate in the cytosol. Isochorismate synthase (EC 5.4.4.2), no gene assigned.
- H+ + Octanoyl-ACP (n-C8:0ACP) => Acyl carrier protein + Octanoate (protein bound) in the cytosol. Lipoyl(octanoyl) transferase, encoded by WP_084623293.1.
- [4Fe-4S] iron-sulfur cluster + 2 S-Adenosyl-L-methionine + H+ + Nicotinamide adenine dinucleotide + Octanoate (protein bound) => [2Fe-2S] iron-sulfur cluster + 2 5'-Deoxyadenosine + 2 Fe2+ + Lipoate (protein bound) + 2 L-Methionine + Nicotinamide adenine dinucleotide - reduced in the cytosol. Lipoate synthase, encoded by WP_048862738.1.
- [2Fe-2S] iron-sulfur cluster + S-Adenosyl-L-methionine + Dethiobiotin => [2Fe-1S] desulfurated iron-sulfur cluster + Biotin + 5'-Deoxyadenosine + H+ + L-Methionine in the cytosol. Biotin synthase, encoded by WP_048860123.1.
- [2Fe-1S] desulfurated iron-sulfur cluster + ATP + H2O + SufBCD scaffold complex + SufSE with bound sulfur => ADP + 5 H+ + Phosphate + SufBCD with bound [2Fe-2S] cluster + SufSE sulfur acceptor complex in the cytosol. SUF [2Fe-2S] regeneration, encoded by WP_048859809.1 and WP_048859810.1 and WP_048859811.1 and WP_048861324.1 and WP_084623106.1.
- ATP + Flavin adenine dinucleotide reduced + 2 Fe2+ + H2O + SufBCD with bound [2Fe-2S] cluster + 2 SufSE with bound sulfur => ADP + Flavin adenine dinucleotide oxidized + 7 H+ + Phosphate + SufBCD with two bound [2Fe-2S] clusters + 2 SufSE sulfur acceptor complex in the cytosol. SUF [2Fe-2S] Synthesis II, no gene assigned.
- Flavin adenine dinucleotide reduced + 2 H+ + SufBCD with two bound [2Fe-2S] clusters => Flavin adenine dinucleotide oxidized + SufBCD with bound [4Fe-4S] cluster in the cytosol. SUF [4Fe-4S] Reduction, encoded by WP_048859809.1 and WP_048859810.1 and WP_084623106.1.
- 4 H+ + SufBCD with bound [4Fe-4S] cluster => [4Fe-4S] iron-sulfur cluster + SufBCD scaffold complex in the cytosol. SUF [4Fe-4S] Transfer, no gene assigned.
- L-Cysteine + SufSE sulfur acceptor complex => L-Alanine + SufSE with bound sulfur in the cytosol. SUF Cysteine desulfuration, encoded by WP_048859811.1 and WP_048861324.1.
- Fe2+ + Protoporphyrin => 2 H+ + Protoheme in the cytosol. Ferrochelatase (EC 4.99.1.1), encoded by WP_048859732.1.
- Fe2+ + Sirohydrochlorin => 3 H+ + Siroheme in the cytosol. Sirohydrochlorin ferrochelatase (EC 4.99.1.4), encoded by WP_084623935.1.
- 3-Methyl-2-oxobutanoate + H2O + 5,10-Methylenetetrahydrofolate => 2-Dehydropantoate + 5,6,7,8-Tetrahydrofolate in the cytosol. 3-methyl-2-oxobutanoate hydroxymethyltransferase (EC 2.1.2.11), encoded by WP_048861185.1.
- 2-Dehydropantoate + H+ + Nicotinamide adenine dinucleotide phosphate - reduced => Nicotinamide adenine dinucleotide phosphate + (R)-Pantoate in the cytosol. 2-dehydropantoate 2-reductase (EC 1.1.1.169), encoded by WP_048861077.1.
- Beta-Alanine + ATP + (R)-Pantoate => AMP + H+ + (R)-Pantothenate + Diphosphate in the cytosol. Pantothenate synthase (EC 6.3.2.1), encoded by WP_048860829.1.
- ATP + (R)-Pantothenate => D-4'-Phosphopantothenate + ADP + H+ in the cytosol. Pantothenate kinase (EC 2.7.1.33), encoded by WP_048861576.1.
- D-4'-Phosphopantothenate + CTP + L-Cysteine => N-((R)-4-Phosphopantothenoyl)-L-cysteine + CMP + H+ + Diphosphate in the cytosol. Phosphopantothenate-cysteine ligase (EC 6.3.2.5), encoded by WP_048860523.1.
- N-((R)-4-Phosphopantothenoyl)-L-cysteine + H+ => CO2 + Pantetheine 4'-phosphate in the cytosol. Phosphopantothenoylcysteine decarboxylase (EC 4.1.1.36), encoded by WP_048860523.1.
- ATP + H+ + Pantetheine 4'-phosphate => Dephospho-CoA + Diphosphate in the cytosol. Pantetheine-phosphate adenylyltransferase (EC 2.7.7.3), encoded by WP_048862031.1.
- ATP + Dephospho-CoA => ADP + Coenzyme A + H+ in the cytosol. Dephospho-CoA kinase (EC 2.7.1.24), no gene assigned.
- H2O + Nicotinamide adenine dinucleotide => AMP + 2 H+ + NMN in the cytosol. NAD diphosphatase (EC 3.6.1.9), encoded by WP_048859914.1 or WP_048860244.1.
- H2O + NMN => H+ + Nicotinamide + Alpha-D-Ribose 5-phosphate in the cytosol. NMN nucleosidase (EC 3.2.2.14), no gene assigned.
- H2O + Nicotinamide => Nicotinate + Ammonium in the cytosol. Nicotinamidase (EC 3.5.1.19), encoded by WP_048860852.1.
- ATP + Nicotinamide adenine dinucleotide => ADP + H+ + Nicotinamide adenine dinucleotide phosphate in the cytosol. NAD kinase (EC 2.7.1.23), encoded by WP_048862759.1.
- ATP + Deamino-NAD+ + Ammonium => AMP + H+ + Nicotinamide adenine dinucleotide + Diphosphate in the cytosol. NAD synthase (nh3) (EC 6.3.1.5), encoded by WP_048862669.1.
- H2O + NMN => Phosphate + N Ribosylnicotinamide C11H15N2O5 in the extracellular space. Nmn hydrolysis (EC 3.1.3.5), encoded by WP_084623043.1.
- ATP + N Ribosylnicotinamide C11H15N2O5 => ADP + H+ + NMN in the cytosol. Ribosylnicotinamide kinase (EC 2.7.1.22), encoded by WP_048862602.1.
- 2-Succinyl-6-hydroxy-2,4-cyclohexadiene-1-carboxylate => H2O + O-Succinylbenzoate in the cytosol. O-succinylbenzoate-CoA synthase (EC 4.2.1.113), no gene assigned.
- ATP + Coenzyme A + O-Succinylbenzoate => AMP + Diphosphate + O-Succinylbenzoyl-CoA in the cytosol. O-succinylbenzoate-CoA ligase (EC 6.2.1.26), encoded by WP_048861669.1.
- H+ + O-Succinylbenzoyl-CoA => 1,4-dihydroxy-2-napthoyl-CoA + H2O in the cytosol. 1,4-dihydroxy-2-napthoyl-CoA synthase, encoded by WP_048861904.1.
- 1,4-dihydroxy-2-napthoyl-CoA + H2O => Coenzyme A + 1,4-Dihydroxy-2-naphthoate + H+ in the cytosol. 1,4-dihydroxy-2-napthoyl-CoA thioesterase, encoded by WP_048860897.1.
- O-Succinylbenzoyl-CoA => Coenzyme A + 1,4-Dihydroxy-2-naphthoate in the cytosol. Naphthoate synthase (EC 4.1.3.36), encoded by WP_048861904.1.
- S-Adenosyl-L-methionine + Nicotinamide adenine dinucleotide phosphate - reduced + L-Tyrosine => P-Cresol + 5'-Deoxyadenosine + Dehydroglycine + H+ + L-Methionine + Nicotinamide adenine dinucleotide phosphate in the cytosol. Tyrosine lyase (EC 4.1.99.19), encoded by WP_048860439.1.
- Coproporphyrinogen III + 2 H+ + O2 => 2 CO2 + 2 H2O + Protoporphyrinogen IX in the cytosol. Coproporphyrinogen oxidase (O2 required) (EC 1.3.3.3), encoded by WP_048860258.1.
- 1.5 O2 + Protoporphyrinogen IX => 3 H2O + Protoporphyrin in the cytosol. Protoporphyrinogen oxidase (aerobic) (EC 1.3.3.4), encoded by WP_048859733.1 or WP_048860970.1.
- 2 S-Adenosyl-L-methionine + Coproporphyrinogen III => 2 CO2 + 2 5'-Deoxyadenosine + 2 L-Methionine + Protoporphyrinogen IX in the cytosol. Oxygen Independent coproporphyrinogen-III oxidase (EC 1.3.99.22), encoded by WP_048862985.1.
- L-Glutamate 1-semialdehyde <=> 5-Amino-4-oxopentanoate in the cytosol. Glutamate-1-semialdehyde aminotransferase (EC 5.4.3.8), no gene assigned.
- 2 5-Amino-4-oxopentanoate => H+ + 2 H2O + Porphobilinogen in the cytosol. Porphobilinogen synthase (EC 4.2.1.24), encoded by WP_048859690.1.
- H2O + 4 Porphobilinogen => Hydroxymethylbilane + 4 Ammonium in the cytosol. Hydroxymethylbilane synthase (EC 4.3.1.8), no gene assigned.
- Hydroxymethylbilane => H2O + Uroporphyrinogen III in the cytosol. Uroporphyrinogen-III synthase (EC 4.2.1.75), no gene assigned.
- 2 S-Adenosyl-L-methionine + Uroporphyrinogen III => 2 S-Adenosyl-L-homocysteine + Dihydrosirohydrochlorin + H+ in the cytosol. Uroporphyrinogen methyltransferase (EC 2.1.1.107), encoded by WP_084623935.1.
- Dihydrosirohydrochlorin + Nicotinamide adenine dinucleotide => H+ + Nicotinamide adenine dinucleotide - reduced + Sirohydrochlorin in the cytosol. Sirohydrochlorin dehydrogenase (NAD) (EC 1.3.1.76), encoded by WP_084623935.1.
- 4 H+ + Uroporphyrinogen III => 4 CO2 + Coproporphyrinogen III in the cytosol. Uroporphyrinogen decarboxylase (uroporphyrinogen III) (EC 4.1.1.37), encoded by WP_048861404.1.
- L-Glutamyl-tRNA(Glu) + H+ + Nicotinamide adenine dinucleotide phosphate - reduced => L-Glutamate 1-semialdehyde + Nicotinamide adenine dinucleotide phosphate + TRNA (Glu) in the cytosol. Glutamyl-tRNA reductase (EC 1.2.1.70), no gene assigned.
- ATP + L-Glutamate + TRNA (Glu) => AMP + L-Glutamyl-tRNA(Glu) + Diphosphate in the cytosol. Glutamyl-tRNA synthetase (EC 6.1.1.24), encoded by WP_048862671.1 or WP_084623631.1.
- O2 + Pyridoxine 5'-phosphate => Hydrogen peroxide + Pyridoxal 5'-phosphate in the cytosol. Pyridoxine 5'-phosphate oxidase (EC 1.4.3.5), encoded by WP_048860557.1.
- H2O + Pyridoxine 5'-phosphate => Phosphate + Pyridoxine in the cytosol. Pyridoxine 5-phosphate phosphatase (EC 3.1.3.74), encoded by WP_048860208.1 or WP_048860586.1.
- ATP + Pyridoxine => ADP + H+ + Pyridoxine 5'-phosphate in the cytosol. Pyridoxine kinase (EC 2.7.1.35), encoded by WP_048860586.1.

Genes: WP_048860416.1, WP_048860664.1, WP_048861158.1, WP_048862741.1, WP_048860519.1, WP_048860699.1, WP_048860571.1, WP_084623697.1, WP_048860123.1, WP_048860258.1, WP_048862985.1, WP_048862426.1, WP_084623853.1, WP_048861732.1, WP_048861904.1, WP_048860897.1, WP_084623190.1, WP_084623229.1, WP_048860338.1, WP_048863066.1, WP_048860267.1, WP_048861629.1, WP_052945266.1, WP_048861077.1, WP_048859793.1, WP_048860819.1, WP_048859732.1, WP_048862158.1, WP_048863128.1, WP_048863331.1, WP_084623278.1, WP_048862671.1, WP_084623631.1, WP_048863330.1, WP_048861963.1, WP_048859912.1, WP_048860660.1, WP_052945127.1, WP_048860586.1, WP_048861223.1, WP_048860726.1, WP_048862319.1, WP_084623293.1, WP_048862738.1, WP_048862399.1, WP_084623413.1, WP_048861185.1, WP_048859914.1, WP_048860244.1, WP_048862759.1, WP_048862669.1, WP_084623043.1, WP_048860852.1, WP_084623217.1, WP_048860829.1, WP_048860557.1, WP_048860208.1, WP_048861511.1, WP_048861576.1, WP_048859690.1, WP_048860523.1, WP_048859733.1, WP_048860970.1, WP_048862031.1, WP_048861004.1, WP_084623086.1, WP_048862427.1, WP_048862425.1, WP_048862602.1, WP_048859809.1, WP_048859810.1, WP_048859811.1, WP_048861324.1, WP_084623106.1, WP_084623935.1, WP_048861669.1, WP_048860439.1, WP_048861069.1, WP_084623240.1, WP_048860922.1, WP_048861404.1